MapMan bin: Protein biosynthesis > mRNA quality control > NMD Nonsense-Mediated Decay > co-effector protein (UPF2)
Species: Brassica napus
Database: MapMan bin assignment (PLAZA 5.0)
Identifier: 17.3.2.4
Parent bin: Protein biosynthesis > mRNA quality control > NMD Nonsense-Mediated Decay

Genes assigned to this bin (2):
- A03p21980
- C03p26070
